# Taurine and hypotaurine metabolism - Thermoplasma acidophilum
KEGG pathway tac00430
Organism: Thermoplasma acidophilum (Prokaryotes > Archaea > Thermoplasmatota > Thermoplasma)
Derived from the reference map by orthology, which does not show that the pathway is active here.
Class: Metabolism > Metabolism of other amino acids

Reactions
* Taurine => 5-L-Glutamyl-taurine. (5-L-Glutamyl)-peptide + Taurine <=> Peptide + 5-L-Glutamyl-taurine (R01687, EC 2.3.2.2). Catalysed by gamma-glutamyltranspeptidase / glutathione hydrolase: Ta0994.
* L-Alanine <=> Pyruvate. L-Alanine + NAD+ + H2O <=> Pyruvate + Ammonia + NADH + H+ (R00396, EC 1.4.1.1). Catalysed by alanine dehydrogenase: Ta0480.
